L-leucine biosynthesis in Roseicella aquatilis

Class: Amino-acid biosynthesis. Proteins placed by automatic annotation (unreviewed entries).

Sub-pathway: L-leucine from 3-methyl-2-oxobutanoate
Step 1 of 4: 2-isopropylmalate synthase (EC 2.3.3.13). Genes: leuA (EXY23_15000, A0A4R4DGD6)
  3-methyl-2-oxobutanoate + acetyl-CoA + H2O = (2S)-2-isopropylmalate + CoA + H(+) [RHEA:21524]
Step 2 of 4: 3-isopropylmalate dehydratase (EC 4.2.1.33). Genes: leuD (EXY23_14670, A0A4R4DG96), leuC (EXY23_14675, A0A4R4DHL1)
  (2R,3S)-3-isopropylmalate = (2S)-2-isopropylmalate [RHEA:32287]
Step 3 of 4: 3-isopropylmalate dehydrogenase (EC 1.1.1.85). Genes: leuB (EXY23_14665, A0A4R4DJE4)
  (2R,3S)-3-isopropylmalate + NAD(+) = 4-methyl-2-oxopentanoate + CO2 + NADH [RHEA:32271]
Step 4 of 4: branched-chain-amino-acid transaminase (EC 2.6.1.42). Genes: EXY23_03995 (A0A4R4DVM1)
  L-isoleucine + 2-oxoglutarate = (S)-3-methyl-2-oxopentanoate + L-glutamate [RHEA:24801]
  L-valine + 2-oxoglutarate = 3-methyl-2-oxobutanoate + L-glutamate [RHEA:24813]
  L-leucine + 2-oxoglutarate = 4-methyl-2-oxopentanoate + L-glutamate [RHEA:18321]
